Pathway: DNA replication - Bartonella henselae Houston-1
KEGG pathway bhe03030
Organism: Bartonella henselae Houston-1 (Prokaryotes > Bacteria > Alphaproteobacteria > Bartonella)
Derived from the reference map by orthology, which does not show that the pathway is active here.
Class: Genetic Information Processing > Replication and repair

A complex network of interacting proteins and enzymes is required for DNA replication. Generally, DNA replication follows a multistep enzymatic pathway. At the DNA replication fork, a DNA helicase (DnaB or MCM complex) precedes the DNA synthetic machinery and unwinds the duplex parental DNA in cooperation with the SSB or RPA. On the leading strand, replication occurs continuously in a 5 to 3 direction, whereas on the lagging strand, DNA replication occurs discontinuously by synthesis and joining of short Okazaki fragments. In prokaryotes, the leading strand replication apparatus consists of a DNA polymerase (pol III core), a sliding clamp (beta), and a clamp loader (gamma delta complex). The DNA primase (DnaG) is needed to form RNA primers. Normally, during replication of the lagging-strand DNA template, an RNA primer is removed either by an RNase H or by the 5 to 3 exonuclease activity of DNA pol I, and the DNA ligase joins the Okazaki fragments. In eukaryotes, three DNA polymerases (alpha, delta, and epsilon) have been identified. DNA primase forms a permanent complex with DNA polymerase alpha. PCNA and RFC function as a clamp and a clamp loader. FEN 1 and RNase H1 remove the RNA from the Okazaki fragments and DNA ligase I joins the DNA.

## Genes
  dnaQ (BH00050): DNA polymerase III epsilon chain [K02342; EC 2.7.7.7]
  dnaE (BH09850): DNA polymerase III alpha subunit [K02337; EC 2.7.7.7]
  dnaX (BH02320): DNA polymerase III subunit tau [K02343; EC 2.7.7.7]
  dnaC (BH08470): DNA polymerase III, delta prime subunit [K02341; EC 2.7.7.7]
  BH16220: hypothetical protein [K02340; EC 2.7.7.7]
  BH05460: hypothetical protein [K02339; EC 2.7.7.7]
  dnaN (BH01190): DNA polymerase III, beta chain [K02338; EC 2.7.7.7]
  dnaB (BH05270): Replicative DNA helicase [K02314; EC 5.6.2.3]
  dnaG (BH11540): DNA primase [K02316; EC 2.7.7.101]
  ssb4 (BH10130): Single-strand binding protein (ssb) [K03111]
  ssb3 (BH09470): Single-strand binding protein (ssb) [K03111]
  ssb2 (BH07030): Single-strand binding protein (ssb) [K03111]
  ssb1 (BH03540): Aingle-strand binding protein SSB [K03111]
  rnhA (BH04430): Ribonuclease HI [K03469; EC 3.1.26.4]
  rnhB (BH04230): Ribonuclease HII [K03470; EC 3.1.26.4]
  polA (BH00060): DNA polymerase I [K02335; EC 2.7.7.7]
  ligA (BH11140): DNA ligase [K01972; EC 6.5.1.2]
